Ubiquinone biosynthesis in Pseudonocardia autotrophica NBRC 12743

Genome GCF_003945385.1 (Actinomycetota); 6 of 9 orthologous groups present.

- UbiA, 4-hydroxybenzoate polyprenyltransferase (COG0382; EC 2.5.1.39): Pdca_RS00660 (WP_085916305.1, 361 aa)
  an all-trans-polyprenyl diphosphate + 4-hydroxybenzoate = a 4-hydroxy-3-(all-trans-polyprenyl)benzoate + diphosphate
- UbiD, 3-polyprenyl-4-hydroxybenzoate decarboxylase catalytic subunit (COG0043; EC 4.1.1.98): Pdca_RS33455 (WP_085915020.1, 482 aa)
  a 4-hydroxy-3-(all-trans-polyprenyl)benzoate + H(+) = a 2-(all-trans-polyprenyl)phenol + CO2
- UbiX, 3-polyprenyl-4-hydroxybenzoate decarboxylase partner subunit (COG0163; EC 2.5.1.129): Pdca_RS33445 (WP_085915018.1, 202 aa)
  dimethylallyl phosphate + FMNH2 = prenylated FMNH2 + phosphate
- UbiH, 2-polyprenyl-6-methoxyphenol hydroxylase (COG0654; EC 1.14.13.240): Pdca_RS01295 (WP_269462830.1, 478 aa), Pdca_RS04280 (WP_085915222.1, 514 aa), Pdca_RS04440 (WP_197719920.1, 432 aa), Pdca_RS06430 (WP_232021440.1, 454 aa), Pdca_RS06850 (WP_085914005.1, 422 aa), Pdca_RS07000 (WP_085914029.1, 520 aa), Pdca_RS07335 (WP_085915441.1, 417 aa), Pdca_RS08545 (WP_232021471.1, 426 aa), Pdca_RS10760 (WP_085916120.1, 515 aa), Pdca_RS11700 (WP_085915328.1, 403 aa), Pdca_RS12845 (WP_232021547.1, 419 aa), Pdca_RS12950 (WP_085911357.1, 627 aa), Pdca_RS13020 (WP_232021552.1, 427 aa), Pdca_RS14080 (WP_232021565.1, 413 aa), Pdca_RS14085 (WP_085915751.1, 423 aa), Pdca_RS16805 (WP_085912315.1, 402 aa), Pdca_RS19210 (WP_158092138.1, 406 aa), Pdca_RS22445 (WP_085914343.1, 597 aa), Pdca_RS22505 (WP_158092225.1, 401 aa), Pdca_RS24240 (WP_085913140.1, 423 aa), Pdca_RS25210 (WP_085916265.1, 382 aa), Pdca_RS27325 (WP_085912947.1, 786 aa), Pdca_RS31145 (WP_085910420.1, 541 aa), Pdca_RS32295 (WP_125911639.1, 422 aa), Pdca_RS34160 (WP_085916758.1, 419 aa)
  a 2-(all-trans-polyprenyl)phenol + NADPH + O2 + H(+) = a 3-(all-trans-polyprenyl)benzene-1,2-diol + NADP(+) + H2O
- AarF, Probable protein kinase of UbiI (COG0661): Pdca_RS06135 (WP_085911798.1, 442 aa), Pdca_RS26215 (WP_197719830.1, 643 aa)
- UbiG, 2-polyprenyl-6-hydroxyphenol methylase (COG2227; EC 2.1.1.222): Pdca_RS00840 (WP_125911188.1, 272 aa), Pdca_RS14420 (WP_085914385.1, 198 aa), Pdca_RS14915 (WP_197719991.1, 193 aa), Pdca_RS15335 (WP_085912055.1, 180 aa), Pdca_RS16210 (WP_085912217.1, 212 aa), Pdca_RS16750 (WP_085912306.1, 534 aa), Pdca_RS17450 (WP_085911084.1, 252 aa), Pdca_RS21270 (WP_232021098.1, 252 aa), Pdca_RS26695 (WP_197719832.1, 252 aa), Pdca_RS28110 (WP_085914829.1, 202 aa), Pdca_RS30735 (WP_085910493.1, 236 aa), Pdca_RS32030 (WP_085913363.1, 280 aa), Pdca_RS33290 (WP_085915510.1, 395 aa)
  a 3-(all-trans-polyprenyl)benzene-1,2-diol + S-adenosyl-L-methionine = a 2-methoxy-6-(all-trans-polyprenyl)phenol + S-adenosyl-L-homocysteine + H(+)
Not found in this genome: UbiC (COG3161), COQ7 (COG2941), COQ4 (COG5031)
